Pathway: Ubiquinone and other terpenoid-quinone biosynthesis - Helicobacter pullorum
KEGG pathway hpul00130
Organism: Helicobacter pullorum (Prokaryotes > Bacteria > Campylobacterota > Helicobacter)
The steps and any description are KEGG's general ones. This genome's genes are matched to them by orthology.
Only part of this genome's gene assignments is listed here.
Class: Metabolism > Metabolism of cofactors and vitamins

## Reactions
  4-Hydroxybenzoate + all-trans-Polyprenyl diphosphate => 4-Hydroxy-3-polyprenylbenzoate. all-trans-Polyprenyl diphosphate + 4-Hydroxybenzoate <=> 4-Hydroxy-3-polyprenylbenzoate + Diphosphate (R05000, EC 2.5.1.39). Catalysed by 4-hydroxybenzoate polyprenyltransferase: ubiA (NCTC13154_01359).
  2-Methoxy-6-all-trans-polyprenyl-1,4-benzoquinol => 5-Methoxy-2-methyl-3-(all-trans-polyprenyl)benzene-1,4-diol. S-Adenosyl-L-methionine + 2-Methoxy-6-all-trans-polyprenyl-1,4-benzoquinol <=> S-Adenosyl-L-homocysteine + 5-Methoxy-2-methyl-3-(all-trans-polyprenyl)benzene-1,4-diol (R09737, EC 2.1.1.201). Catalysed by demethylmenaquinone methyltransferase / 2-methoxy-6-polyprenyl-1,4-benzoquinol methylase: ubiE (NCTC13154_00735).
  Demethylmenaquinol => Menaquinol. Demethylmenaquinol + S-Adenosyl-L-methionine <=> Menaquinol + S-Adenosyl-L-homocysteine (R09736, EC 2.1.1.163). Catalysed by demethylmenaquinone methyltransferase / 2-methoxy-6-polyprenyl-1,4-benzoquinol methylase: ubiE.
  4-Hydroxy-3-polyprenylbenzoate => 2-Polyprenylphenol. 2-Polyprenylphenol + CO2 <=> 4-Hydroxy-3-polyprenylbenzoate (R04985, EC 4.1.1.98). Catalysed by 4-hydroxy-3-polyprenylbenzoate decarboxylase: yigC (NCTC13154_00819); flavin prenyltransferase: pad1 (NCTC13154_01301).
  Chorismate => 3-[(1-Carboxyvinyl)oxy]benzoate. Chorismate <=> 3-[(1-Carboxyvinyl)oxy]benzoate + H2O (R10666, EC 4.2.1.151). Catalysed by chorismate dehydratase: NCTC13154_01611.
  6-Amino-6-deoxyfutalosine => Dehypoxanthine futalosine. 6-Amino-6-deoxyfutalosine + H2O <=> Dehypoxanthine futalosine + Adenine (R10668, EC 3.2.2.30). Catalysed by adenosylhomocysteine/aminodeoxyfutalosine nucleosidase: mtnN (NCTC13154_00121).
  2-Polyprenyl-6-methoxy-1,4-benzoquinone + S-Adenosyl-L-methionine <=> 2-Polyprenyl-3-methyl-6-methoxy-1,4-benzoquinone + S-Adenosyl-L-homocysteine (R08774). Catalysed by demethylmenaquinone methyltransferase / 2-methoxy-6-polyprenyl-1,4-benzoquinol methylase: ubiE.
